Sphingolipid metabolism in Macaca fascicularis
Subsystem of 9541 (GEMsforTrophicLevels), a genome-scale metabolic model of Macaca fascicularis. It holds 118 reactions and 121 genes.

reaction | equation | compartment | EC | gene rule | PMID
HMR_0738 | H+ + palmitoyl-CoA + serine → 3-dehydrosphinganine + CO2 + CoA | cytosol | 2.3.1.50 | SPTLC1 and SPTLC2 and SPTLC3 | 17023427, 9363775, 17331073, 11242114, 10722674, 12704216, 1317856
HMR_0741 | 3-dehydrosphinganine + H+ + NADPH → NADP+ + sphinganine | cytosol | 1.1.1.102 | KDSR | 15328338, 1317856
HMR_0744 | ATP + sphinganine → ADP + H+ + sphinganine-1-phosphate | cytosol | 2.7.1.91 | SPHK1 or SPHK2 | 10947957, 10751414, 10802064, 11410609, 2061324
HMR_0746 | H2O + sphinganine-1-phosphate → Pi + sphinganine | cytosol | 3.1.3.4 | PLPP3 or PLPP1 or LPIN1 or LPIN2 or LPIN3 or PLPP2 | 12411432, 12815058, 7575445
Sphingosine N-Acyltransferase | sphinganine + acyl-CoA pool → CoA + dihydroceramide pool + H+ | cytosol | 2.3.1.24 | CERS2 or CERS5 or CERS3 or CERS4 or CERS1 or CERS6 | 16793762, 16100120, 18165233, 1317856, 9655376
HMR_0715 | dihydroceramide pool + H+ + NADPH + O2 → H2O + NADP+ + phytoceramide pool | cytosol | 1.14.-.- | DEGS1 or DEGS2 | 15063729
HMR_0716 | H2O + phytoceramide pool → phytosphingosine + fatty acid pool | cytosol | 3.5.1.23 | ACER2 or ASAH2 or ASAH1 or ACER3 or ACER1 | 11356846
Sphingosine Kinase 1 | ATP + phytosphingosine → ADP + H+ + Phytosphingosine-1-Phosphate | cytosol | - | SPHK1 | -
Sphingosine-1-Phosphate Lyase 1 (Phytosphingosine-1-Phosphate, Cytosol) | Phytosphingosine-1-Phosphate → ethanolamine-phosphate + 2-Hydroxyhexadecanal | cytosol | - | - | -
HMR_0748 | ethanolamine-phosphate + hexadecanal → sphinganine-1-phosphate | cytosol | 4.1.2.27 | SGPL1 | 8558101, 11018465, 2061324, 5432798
Ceramidase | dihydroceramide pool + H2O ⇌ sphinganine + fatty acid pool | cytosol | 3.5.1.23 | ACER2 or ASAH2 or ASAH1 or ACER3 or ACER1 | 12133002, 4475632, 5810070
HMR_0754 | dihydroceramide pool + H+ + NADPH + O2 → ceramide pool + 2 H2O + NADP+ | cytosol | 1.14.-.- | DEGS1 or DEGS2 | 11937514, 9188692, 16137923, 9312549, 9677340, 8449895, 10880336, 10722759
HMR_0736 | ceramide pool + PC-LD pool → 1,2-diacylglycerol-LD-PC pool + SM pool | cytosol | 2.7.8.27 | SGMS1 or SGMS2 | 17449912, 14685263, 19233134, 4339164, 4817756, 17982138
Sphingomyelin Phosphodiesterase | H2O + SM pool → ceramide pool + H+ + phosphocholine | cytosol | 3.1.4.12 | ENPP7 or SMPD3 or SMPD2 or SMPD4 | 10823942, 12885774, 37279
Sphingosine N-Acyltransferase | ceramide pool + CoA + H+ → sphingosine + acyl-CoA pool | cytosol | 2.3.1.24 | CERS2 or CERS5 or CERS3 or CERS4 or CERS1 or CERS6 | 17713573, 1317856, 9655376
HMR_0773 | ATP + sphingosine → ADP + H+ + sphingosine-1-phosphate | cytosol | 2.7.1.91 | SPHK1 or SPHK2 | 10947957, 10751414, 10802064, 11410609, 2061324
HMR_0775 | H2O + sphingosine-1-phosphate → Pi + sphingosine | cytosol | 3.1.3.4 | PLPP3 or PLPP1 or LPIN1 or LPIN2 or LPIN3 or PLPP2 | 9705349
HMR_0779 | sphingosine-1-phosphate → ethanolamine-phosphate + hexadecenal | cytosol | 4.1.2.27 | SGPL1 | 18558101, 11018465, 2061324, 5432798
HMR_0781 | H+ + hexadecenal + NADPH → hexadecanal + NADP+ | cytosol | 1.3.1.27 | - | -
HMR_0760 | ATP + ceramide pool → ADP + ceramide-1P pool + H+ | cytosol | 2.7.1.138 | CERK | 11956206
Phosphatidate Phosphatase | ceramide-1P pool + H2O → ceramide pool + Pi | cytosol | 3.1.3.4 | PLPP5 or PLPP3 or PLPP1 or PLPPR2 or LPIN1 or PLPP4 or LPIN2 or LPIN3 or PLPP2 or PLPPR4 | 8403799
Ceramide Glucosyltransferase | ceramide pool + UDP-glucose → glucosylceramide pool + H+ + UDP | cytosol | 2.4.1.80 | UGCG | 10856719
HMR_0762 | glucosylceramide pool + H2O → ceramide pool + glucose | cytosol | 3.2.1.45 | LOC102122033 or GBA1 or GBA2 | 12133002, 4475632, 5810070
Ceramide Diffusion | ceramide pool [extracellular] ⇌ ceramide pool [cytosol] | several | - | - | -
HMR_8245 | H2O + SM pool → sphingosylphosphorylcholine + fatty acid pool | cytosol | - | - | -
HMR_8246 | H2O + sphingosylphosphorylcholine → H+ + phosphocholine + sphingosine | cytosol | 3.1.4.12 | ENPP7 or SMPD3 or SMPD2 or SMPD4 | -
HMR_8219 | dihydroceramide pool + NADP+ → ceramide pool + H+ + NADPH | cytosol | - | DEGS1 or DEGS2 | -
HMR_8220 | dihydroceramide pool + FAD → ceramide pool + FADH2 | cytosol | - | DEGS1 or DEGS2 | -
RE2675 | dihydroceramide pool + H+ + NADH + O2 → ceramide pool + 2 H2O + NAD+ | cytosol | - | - | 10722759, 10880336, 11937514, 8449895
Sphingolipid C-4 Hydroxylase (Des2) | dihydroceramide pool + H+ + NADPH + O2 → H2O + NADP+ + Phytoceramide | cytosol | - | DEGS2 | -
Ceramide Cholinephosphotransferase | CDP-choline + ceramide pool ⇌ CMP + H+ + SM pool | endoplasmic reticulum | 2.7.8.3 | - | 10856719, 13610834
Phosphatidate Phosphatase | H2O + sphingosine-1-phosphate → Pi + sphingosine | extracellular | 3.1.3.4 | PLPP3 or PLPP1 or PLPP2 | 9705349
HMR_8148 | LacCer pool + UDP-galactose → globotriaosylceramide + H+ + UDP | Golgi apparatus | 2.4.1.228 | A4GALT | -
HMR_8149 | globotriaosylceramide + UDP-N-acetyl-D-galactosamine → globoside + H+ + UDP | Golgi apparatus | 2.4.1.79 | B3GALNT1 | -
HMR_8150 | globoside + UDP-galactose → galactosylgloboside + H+ + UDP | Golgi apparatus | 2.4.1.- | B3GALT5 | -
HMR_8155 | CMP-N-acetylneuraminate + galactosylgloboside → CMP + H+ + sialyl-galactosylgloboside | Golgi apparatus | 2.4.99.4 | ST3GAL2 or ST3GAL1 or ST3GAL4 | -
HMR_8156 | CMP-N-acetylneuraminate + sialyl-galactosylgloboside → CMP + H+ + sialyl(1,3)-sialyl(2,6)-galactosylgloboside | Golgi apparatus | 2.4.99.- | ST6GALNAC2 | -
HMR_8159 | CMP-N-acetylneuraminate + sialyl-galactosylgloboside → CMP + H+ + sialyl(2,3)-sialyl(2,6)-galactosylgloboside | Golgi apparatus | 2.4.99.- | ST6GALNAC2 | -
HMR_8162 | CMP-N-acetylneuraminate + sialyl-galactosylgloboside → CMP + disialylgalactosylgloboside + H+ | Golgi apparatus | 2.4.99.8 | ST8SIA1 | -
HMR_8221 | galactosylgloboside + GDP-L-fucose → fucosyl-galactosylgloboside + GDP + H+ | Golgi apparatus | 2.4.1.69 | FUT1 or LOC102121606 | -
HMR_8165 | LacCer pool + UDP-N-acetyl-D-galactosamine → GA2 + H+ + UDP | Golgi apparatus | 2.4.1.92 | B4GALNT1 | -
HMR_8166 | GA2 + UDP-galactose → GA1 + H+ + UDP | Golgi apparatus | 2.4.1.62 | B3GALT4 | -
HMR_8167 | CMP-N-acetylneuraminate + GA1 → CMP + GM1b + H+ | Golgi apparatus | 2.4.99.4 | ST3GAL2 or ST3GAL1 or ST3GAL4 | -
HMR_8168 | CMP-N-acetylneuraminate + GM1b → CMP + GD1alpha + H+ | Golgi apparatus | 2.4.99.-, 2.4.99.7 | ST6GALNAC3 or ST6GALNAC5 | -
HMR_8169 | CMP-N-acetylneuraminate + GD1alpha → CMP + GT1aalpha + H+ | Golgi apparatus | 2.4.99.- | ST6GALNAC2 | -
HMR_8170 | CMP-N-acetylneuraminate + GT1aalpha → CMP + GQ1balpha + H+ | Golgi apparatus | 2.4.99.- | ST6GALNAC2 | -
HMR_8171 | CMP-N-acetylneuraminate + GM1b → CMP + GD1c + H+ | Golgi apparatus | 2.4.99.- | ST8SIA5 | 9199191
HMR_8172 | CMP-N-acetylneuraminate + GA2 → CMP + GM2alpha + H+ | Golgi apparatus | 2.4.99.- | ST6GALNAC2 | -
HMR_8174 | CMP-N-acetylneuraminate + GM1alpha → CMP + GD1beta + H+ | Golgi apparatus | 2.4.99.- | ST6GALNAC2 | -
HMR_8184 | CMP-N-acetylneuraminate + LacCer pool → CMP + GM3 + H+ | Golgi apparatus | 2.4.99.9 | ST3GAL5 | -
HMR_8179 | CMP-N-acetylneuraminate + GM3 → CMP + GD3 + H+ | Golgi apparatus | - | ST8SIA1 | -
HMR_8180 | CMP-N-acetylneuraminate + GD3 → CMP + GT3 + H+ | Golgi apparatus | 2.4.99.- | ST8SIA5 | 9199191
HMR_8192 | GT3 + UDP-N-acetyl-D-galactosamine → GT2 + H+ + UDP | Golgi apparatus | 2.4.1.92 | B4GALNT1 | -
HMR_8187 | GT2 + UDP-galactose → GT1c + H+ + UDP | Golgi apparatus | 2.4.1.62 | B3GALT4 | -
HMR_8176 | CMP-N-acetylneuraminate + GT1c → CMP + GQ1c + H+ | Golgi apparatus | 2.4.99.- | ST6GALNAC2 | -
HMR_8177 | CMP-N-acetylneuraminate + GQ1c → CMP + GP1c + H+ | Golgi apparatus | 2.4.99.- | ST8SIA5 | 1606358
HMR_8183 | CMP-N-acetylneuraminate + GQ1c → CMP + GP1calpha + H+ | Golgi apparatus | 2.4.99.- | ST8SIA5 | -
HMR_8228 | acetyl-CoA + GT3 → 9-O-acetylated-GT3 + CoA | Golgi apparatus | - | SLC33A1 | -
HMR_8191 | GD3 + UDP-N-acetyl-D-galactosamine → GD2 + H+ + UDP | Golgi apparatus | 2.4.1.92 | B4GALNT1 | -
HMR_8186 | GD2 + UDP-galactose → GD1b + H+ + UDP | Golgi apparatus | 2.4.1.62 | B3GALT4 | -
HMR_8189 | CMP-N-acetylneuraminate + GD1b → CMP + GT1b + H+ | Golgi apparatus | 2.4.99.4 | ST3GAL2 or ST3GAL1 or ST3GAL4 | -
HMR_8181 | CMP-N-acetylneuraminate + GT1b → CMP + GQ1b + H+ | Golgi apparatus | 2.4.99.- | ST8SIA5 | 9199191
HMR_8226 | acetyl-CoA + GD3 → 9-O-acetylated-GD3 + CoA | Golgi apparatus | - | SLC33A1 | -
HMR_8190 | GM3 + UDP-N-acetyl-D-galactosamine → GM2 + H+ + UDP | Golgi apparatus | 2.4.1.92 | B4GALNT1 | -
HMR_8185 | GM2 + UDP-galactose → GM1 + H+ + UDP | Golgi apparatus | 2.4.1.62 | B3GALT4 | -
HMR_8188 | CMP-N-acetylneuraminate + GM1 → CMP + GD1a + H+ | Golgi apparatus | 2.4.99.4 | ST3GAL2 or ST3GAL1 or ST3GAL4 | -
HMR_8182 | CMP-N-acetylneuraminate + GD1a → CMP + GT1a + H+ | Golgi apparatus | 2.4.99.- | ST8SIA5 | 9199191
HMR_8197 | beta-GalNAc-globoside + H+ + UDP → globoside + UDP-N-acetyl-D-galactosamine | lysosome | - | - | -
HMR_8201 | alpha-GalNAc-globoside + H+ + UDP → globoside + UDP-N-acetyl-D-galactosamine | lysosome | 3.2.1.49 | NAGA | -
HMR_0786 | H2O + LacCer pool → galactose + glucosylceramide pool | lysosome | 3.2.1.23 | GLB1L and GLB1 and LCT and TMPPE | -
HMR_8206 | D-galactosyl-N-acylsphingosine + PAPS → H+ + PAP + sulfatide galactocerebroside | Golgi apparatus | 2.8.2.11 | GAL3ST1 | -
HMR_8209 | H2O + sulfatide galactocerebroside → D-galactosyl-N-acylsphingosine + H+ + sulfate | lysosome | - | ARSA | -
HMR_8210 | D-galactosyl-N-acylsphingosine + H2O → ceramide pool + galactose | lysosome | 3.2.1.46 | GALC | -
HMR_8211 | ceramide pool + H2O → sphingosine + fatty acid pool | lysosome | - | ASAH1 | -
HMR_8212 | digalactosylceramide + PAPS → digalactosylceramidesulfate + H+ + PAP | Golgi apparatus | 2.8.2.11 | GAL3ST1 | -
HMR_8217 | digalactosylceramide + H2O → D-galactosyl-N-acylsphingosine + galactose | lysosome | 3.2.1.22 | GLA | -
HMR_8224 | acetyl-CoA + GD3 → 9-O-acetylated-GD3 + CoA | cytosol | - | SLC33A1 | -
HMR_8227 | acetyl-CoA + GT3 → 9-O-acetylated-GT3 + CoA | cytosol | - | SLC33A1 | -
HMR_8237 | sphinganine-1-phosphate → ethanolamine-phosphate + hexadecanal | endoplasmic reticulum | 4.1.2.27 | SGPL1 | -
HMR_8238 | H2O + sphingosine-1-phosphate → ethanolamine-phosphate + H+ + palmitate | endoplasmic reticulum | 4.1.2.27 | SGPL1 | -
HMR_8248 | ceramide pool + UDP-glucose → glucosylceramide pool + H+ + UDP | endoplasmic reticulum | 2.4.1.80 | UGCG | -
HMR 0765 | glucosylceramide pool + UDP-galactose → H+ + LacCer pool + UDP | endoplasmic reticulum | 2.4.1.- | POMGNT1 or B3GALT5 or POFUT3 or B3GALNT2 or B4GALNT3 or OGT or B4GALT1 or B4GALNT2 or B4GALT4 or PIGV or FUT9 or B3GALT1 or B3GNT5 or POGLUT1 or B3GNT8 or B3GNT2 or B3GALT2 or FUT7 or B3GNT4 or ALG1 or B4GALT6 or B3GNT7 or UGGT1 or ENSMFAG00000034437 or STT3A or MGAT4D or B4GALT5 or MGAT5B or PIGB or B4GALNT4 or B4GALT7 or GLT6D1 or GALNT7 or STT3B or B3GLCT or PIGZ or LOC102125955 or B4GALT2 or B4GALT3 or UGGT2 or GLT8D1 or GALNTL5 or GLT8D2 or B3GNT9 or PIGM | 10856719
Beta-1, 4 N-Acetylgalactosaminyltransferase | UDP-N-acetyl-D-galactosamine + Galactosyl Glucosyl Ceramide → GA2 + H+ + UDP | Golgi apparatus | 2.4.1.92 | B4GALNT1 | 1601877, 8702839
Beta-Galactosidase, Lysosomal | H2O + Ganglioside Gm1 → galactose + GM2 | lysosome | - | GLB1 or PSAP or GM2A or GALNS or CTSA or NEU1 | -
Hexosaminidase A, Lysosomal | GM2 + H2O → GM3 + N-acetylgalactosamine | lysosome | - | HEXB and GM2A and HEXA | -
Sialidase, Lysosomal (Neu1) | GM3 + H2O → N-acetylneuraminate + Galactosyl Glucosyl Ceramide | lysosome | - | GLB1 and GALNS and CTSA and NEU1 | -
Beta-Galactosidase, Lysosomal | H2O + GA1 → galactose + GA2 | lysosome | - | GLB1 or PSAP or GM2A or GALNS or CTSA or NEU1 | -
Hexosaminidase A;Lysosomal Or Hexosaminidase B;Lysosomal | H2O + GA2 → N-acetylgalactosamine + Galactosyl Glucosyl Ceramide | lysosome | - | (HEXB and GM2A and HEXA) or (HEXB and GM2A) | -
Beta-Galactosidase, Lysosomal | H2O + GD1b → galactose + GD2 | lysosome | - | GLB1 | -
Hexosaminidase A, Lysosomal | H2O + GD2 → N-acetylgalactosamine + GD3 | lysosome | - | HEXB and HEXA | -
Beta-Galactosidase Lysosomal | H2O + GM1alpha → galactose + GM2alpha | lysosome | - | GLB1 | -
Alpha-Galactosidase, Lysosomal | globotriaosylceramide + H2O → galactose + Galactosyl Glucosyl Ceramide | lysosome | - | PSAP and GLA | -
Sialidase, Cytosol (Neu2) | GD1a + H2O → N-acetylneuraminate + Ganglioside Gm1 | cytosol | - | NEU2 | -
Sialidase, Cytosol (Neu2) | H2O + Ganglioside Gm1 → GA1 + N-acetylneuraminate | cytosol | - | NEU2 | -
Sialidase, Cytosol (Neu2) | GD1b + H2O → N-acetylneuraminate + Ganglioside Gm1 | cytosol | - | NEU2 | -
Sialidase, Plasma Membrane (Neu3) | GD1c + H2O → N-acetylneuraminate + GM1b | extracellular | - | - | -
Sialidase, Plasma Membrane (Neu3) | H2O + GM1b → N-acetylneuraminate + GA1 | extracellular | - | NEU3 | -
Sialidase, Plasma Membrane (Neu3) | H2O + GD1a → N-acetylneuraminate + Ganglioside Gm1 | extracellular | - | NEU3 | -
Sialidase, Plasma Membrane (Neu3) | GQ1b + H2O → N-acetylneuraminate + GT1b | extracellular | - | NEU3 | -
Sialidase, Plasma Membrane (Neu3) | H2O + GT1b → N-acetylneuraminate + GD1b | extracellular | - | NEU3 | -
Sialidase, Plasma Membrane (Neu3) | H2O + GD1b → N-acetylneuraminate + Ganglioside Gm1 | extracellular | - | NEU3 | -
Sialidase, Plasma Membrane (Neu3) | H2O + GD2 → GM2 + N-acetylneuraminate | extracellular | - | NEU3 | -
Hexosaminidase A, Plasma Membrane | H2O + GM2 → N-acetylgalactosamine + GM3 | extracellular | - | HEXB and GM2A and HEXA | -
Sialidase, Plasma Membrane (Neu3) | H2O + GM3 → N-acetylneuraminate + Galactosyl Glucosyl Ceramide | extracellular | - | NEU3 | -
Beta-Galactosidase, Plasma Membrane | H2O + Galactosyl Glucosyl Ceramide → galactose + glucosylceramide pool | extracellular | - | GLB1 | -
HMR_0766 | galactose + glucosylceramide pool → H2O + LacCer pool | extracellular | 3.2.1.23 | GLB1L or GLB1 or LCT | 12133002, 4475632, 5810070
Beta-Glucosidase, Plasma Membrane (Gba2) | glucosylceramide pool + H2O → glucose + ceramide pool | extracellular | - | GBA2 | -
Sphingomyelin Synthase 2 | PC-LD pool + ceramide pool → SM pool + 1,2-diacylglycerol-LD-PC pool | extracellular | - | SGMS2 | -
Alpha-N-Acetylneuraminate Alpha-2, 8-Sialyltransferase | GM3 + CMP-N-acetylneuraminate → CMP + H+ + GD3 | extracellular | - | ST8SIA4 | -
Sialidase, Plasma Membrane (Neu3) | H2O + GD3 → N-acetylneuraminate + GM3 | extracellular | - | NEU3 | -
Sialidase, Nucleus (Neu3 Or Neu1) | H2O + GD1a → N-acetylneuraminate + Ganglioside Gm1 | nucleus | - | NEU3 or NEU1 | -
Sphingosine Kinase 2 | ATP + sphingosine → ADP + H+ + sphingosine-1-phosphate | nucleus | - | SPHK2 | -
Sphingosine Kinase 2 | ATP + sphinganine → ADP + H+ + sphinganine-1-phosphate | nucleus | - | SPHK2 | -
HMR_0733 | ceramide pool + CoA + H+ → sphingosine + acyl-CoA pool | Golgi apparatus | 3.5.1.23 | ACER2 or ASAH2 or ASAH1 or ACER1 | 16940153
HMR_0735 | ceramide pool + PC-LD pool → SM pool + 1,2-diacylglycerol-LD-PC pool | Golgi apparatus | 2.7.8.27 | SGMS1 or SGMS2 | 17449912, 14976195, 14685263, 4339164, 4817756
HMR_8242 | H2O + SM pool → ceramide pool + H+ + phosphocholine | Golgi apparatus | 3.1.4.12 | SMPD3 | -
Sphingomyelin Synthase | ceramide pool + PC-LD pool → SM pool + 1,2-diacylglycerol-LD-PC pool | nucleus | - | - | -
Neutral Sphingomyelinase | H2O + SM pool → H+ + ceramide pool + phosphocholine | nucleus | - | SMPD3 | -

Genes: DEGS1, DEGS2, ACER2, ASAH2, ASAH1, ACER3, ACER1, SGMS1, SGMS2, SPTLC1, SPTLC2, SPTLC3, KDSR, SPHK1, SPHK2, PLPP3, PLPP1, LPIN1, LPIN2, LPIN3, PLPP2, SGPL1, CERS2, CERS5, CERS3, CERS4, CERS1, CERS6, CERK, UGCG, LOC102122033, GBA1, GBA2, POMGNT1, B3GALT5, POFUT3, B3GALNT2, B4GALNT3, OGT, B4GALT1, B4GALNT2, B4GALT4, PIGV, FUT9, B3GALT1, B3GNT5, POGLUT1, B3GNT8, B3GNT2, B3GALT2, FUT7, B3GNT4, ALG1, B4GALT6, B3GNT7, UGGT1, ENSMFAG00000034437, STT3A, MGAT4D, B4GALT5, MGAT5B, PIGB, B4GALNT4, B4GALT7, GLT6D1, GALNT7, STT3B, B3GLCT, PIGZ, LOC102125955, B4GALT2, B4GALT3, UGGT2, GLT8D1, GALNTL5, GLT8D2, B3GNT9, PIGM, GLB1L, GLB1, LCT, PLPP5, PLPPR2, PLPP4, PLPPR4, ENPP7, SMPD3, SMPD2, SMPD4, A4GALT, B3GALNT1, ST3GAL2, ST3GAL1, ST3GAL4, ST6GALNAC2, ST8SIA1, B4GALNT1, B3GALT4, ST6GALNAC3, ST6GALNAC5, ST8SIA5, ST3GAL5, NAGA, TMPPE, GAL3ST1, ARSA, GALC, GLA, FUT1, LOC102121606, SLC33A1, PSAP, GM2A, GALNS, CTSA, NEU1, HEXB, HEXA, NEU2, NEU3, ST8SIA4